One subsystem of Gut microbiome atlas model msp_1712, a genome-scale metabolic model of unclassified Clostridiales 3 (metagenomic species pangenome msp_1712): 4 reactions.
The model file names no subsystems; reactions are grouped by the subsystem or pathway that their identifiers have in BiGG, VMH, KEGG or MetaCyc, so a group may be only a fragment of its pathway.

1. ATP:D-fructose-6-phosphate 1-phosphotransferase, EC 2.7.1.11
   ATP + D-fructose-6-phosphate -> ADP + D-fructose-1,6-bisphosphate  (cytosol)

2. D-Fructose-1,6-bisphosphate D-glyceraldehyde-3-phosphate-lyase, EC 4.1.2.13
   D-fructose-1,6-bisphosphate <-> Glycerone-phosphate + Glyceraldehyde3-phosphate  (cytosol)

3. carbon-monoxide,water:ferredoxin oxidoreductase, EC 1.2.7.4
   H2O + CO + Oxidizedferredoxin <-> CO2 + 3 H+ + Reducedferredoxin  (cytosol)

4. rxn07849, EC 1.2.99.5
   H2O + Formylmethanofuran <-> Formate + Methanofuran  (cytosol)

Subsystem: Methane metabolism